A KEGG organism pathway
Organism: Cellulomonas fengjieae (Prokaryotes > Bacteria > Actinomycetota > Cellulomonas)
Genes are placed on KEGG's reference pathway by orthology. The organism may not use every step.

Reaction sequence 1
Step 1: UMP <=> UDP. ATP + UMP <=> ADP + UDP (R00158, EC 2.7.4.22). Catalysed by uridylate kinase: pyrH (KG102_06525).
Step 2: UDP <=> UTP. ATP + UDP <=> ADP + UTP (R00156, EC 2.7.4.6). Catalysed by nucleoside-diphosphate kinase: ndk (KG102_06400).
Step 3: UTP => CTP. ATP + UTP + Ammonia <=> ADP + Orthophosphate + CTP (R00571, EC 6.3.4.2). Catalysed by CTP synthase: KG102_07430. Alternatively: ATP + UTP + L-Glutamine + H2O <=> ADP + Orthophosphate + CTP + L-Glutamate (R00573, EC 6.3.4.2). Catalysed by CTP synthase: KG102_07430.
Step 4: CTP <=> CDP. ATP + CDP <=> ADP + CTP (R00570, EC 2.7.4.6). Catalysed by nucleoside-diphosphate kinase: ndk.

Reaction sequence 2
Step 1: UDP => dUDP. dUDP + Thioredoxin disulfide + H2O <=> Thioredoxin + UDP (R02018, EC 1.17.4.1). Catalysed by ribonucleoside-diphosphate reductase alpha chain: nrdE (KG102_16065); ribonucleoside-diphosphate reductase beta chain: nrdF (KG102_16060).
Step 2: dUDP <=> dUTP. ATP + dUDP <=> ADP + dUTP (R02331, EC 2.7.4.6). Catalysed by nucleoside-diphosphate kinase: ndk.
Step 3: dUTP => dUMP. dUTP + H2O <=> dUMP + Diphosphate (R02100, EC 3.6.1.23). Catalysed by dUTP diphosphatase: dut (KG102_10140).
Step 4: dUMP => dTMP. dUMP + 5,10-Methylenetetrahydrofolate <=> Dihydrofolate + dTMP (R02101, EC 2.1.1.45). Catalysed by thymidylate synthase: KG102_06765.
Step 5: dTMP => dTDP. ATP + dTMP <=> ADP + dTDP (R02094, EC 2.7.4.9). Catalysed by dTMP kinase: tmk (KG102_01465).
Step 6: dTDP <=> dTTP. ATP + dTDP <=> ADP + dTTP (R02093, EC 2.7.4.6). Catalysed by nucleoside-diphosphate kinase: ndk.

Reaction sequence 3
Step 1: ADP => dADP. dADP + Thioredoxin disulfide + H2O <=> Thioredoxin + ADP (R02017, EC 1.17.4.1). Catalysed by ribonucleoside-diphosphate reductase alpha chain: nrdE; ribonucleoside-diphosphate reductase beta chain: nrdF.
Step 2: dADP => dATP. ATP + dADP <=> ADP + dATP (R01137, EC 2.7.4.6). Catalysed by nucleoside-diphosphate kinase: ndk.
Step 3: New starting compound: GDP => dGDP. dGDP + Thioredoxin disulfide + H2O <=> GDP + Thioredoxin (R02019, EC 1.17.4.1). Catalysed by ribonucleoside-diphosphate reductase alpha chain: nrdE; ribonucleoside-diphosphate reductase beta chain: nrdF.
Step 4: dGDP => dGTP. ATP + dGDP <=> ADP + dGTP (R01857, EC 2.7.4.6). Catalysed by nucleoside-diphosphate kinase: ndk.
Step 5: New starting compound: CDP => dCDP. dCDP + Thioredoxin disulfide + H2O <=> Thioredoxin + CDP (R02024, EC 1.17.4.1). Catalysed by ribonucleoside-diphosphate reductase alpha chain: nrdE; ribonucleoside-diphosphate reductase beta chain: nrdF.
Step 6: dCDP <=> dCTP. ATP + dCDP <=> ADP + dCTP (R02326, EC 2.7.4.6). Catalysed by nucleoside-diphosphate kinase: ndk.
Step 7: New starting compound: UDP => dUDP. Reaction R02018 (nrdE, nrdF), as in step 1 of reaction sequence 2.
Step 8: dUDP <=> dUTP. Reaction R02331 (ndk), as in step 2 of reaction sequence 2.

Reaction sequence 4
Step 1: L-Glutamine => Carbamoyl phosphate. 2 ATP + L-Glutamine + HCO3- + H2O <=> 2 ADP + Orthophosphate + L-Glutamate + Carbamoyl phosphate (R00575, EC 6.3.5.5). Catalysed by carbamoyl-phosphate synthase large subunit: carB (KG102_09230); carbamoyl-phosphate synthase small subunit: carA (KG102_09235).
Step 2: Carbamoyl phosphate => N-Carbamoyl-L-aspartate. Carbamoyl phosphate + L-Aspartate <=> Orthophosphate + N-Carbamoyl-L-aspartate (R01397, EC 2.1.3.2). Catalysed by aspartate carbamoyltransferase catalytic subunit: KG102_09250.
Step 3: N-Carbamoyl-L-aspartate <=> (S)-Dihydroorotate. (S)-Dihydroorotate + H2O <=> N-Carbamoyl-L-aspartate (R01993, EC 3.5.2.3). Catalysed by dihydroorotase: KG102_09245.
Step 4: (S)-Dihydroorotate <=> Orotate. (S)-Dihydroorotate + Quinone <=> Orotate + Hydroquinone (R01868, EC 1.3.5.2). Catalysed by dihydroorotate dehydrogenase: KG102_10445.
Step 5: Orotate + 5-Phospho-alpha-D-ribose 1-diphosphate <=> Orotidine 5'-phosphate. Orotidine 5'-phosphate + Diphosphate <=> Orotate + 5-Phospho-alpha-D-ribose 1-diphosphate (R01870, EC 2.4.2.10). Catalysed by orotate phosphoribosyltransferase: KG102_15010.
Step 6: Orotidine 5'-phosphate => UMP. Orotidine 5'-phosphate <=> UMP + CO2 (R00965, EC 4.1.1.23). Catalysed by orotidine-5'-phosphate decarboxylase: pyrF (KG102_09225).

Reaction sequence 5 (genes listed for only part of it)
Step 1: Uracil <=> 5,6-Dihydrouracil. Reaction R00978 or R00977. No gene is listed for this step.
Step 2: 5,6-Dihydrouracil <=> 3-Ureidopropionate. 5,6-Dihydrouracil + H2O <=> 3-Ureidopropionate (R02269, EC 3.5.2.2). Catalysed by dihydropyrimidinase: hydA (KG102_06260).
Step 3: 3-Ureidopropionate => beta-Alanine. 3-Ureidopropionate + H2O <=> beta-Alanine + CO2 + Ammonia (R00905, EC 3.5.1.6). Catalysed by beta-ureidopropionase: KG102_06255.
Step 4: New starting compound: Thymine <=> (R)-5,6-Dihydrothymine. Reaction R01415 or R11026. No gene is listed for this step.
Step 5: (R)-5,6-Dihydrothymine <=> (R)-3-Ureidoisobutyrate. (R)-5,6-Dihydrothymine + H2O <=> (R)-3-Ureidoisobutyrate (R03055, EC 3.5.2.2). Catalysed by dihydropyrimidinase: hydA.
Step 6: (R)-3-Ureidoisobutyrate => (R)-3-Amino-2-methylpropanoate. (R)-3-Ureidoisobutyrate + H2O <=> (R)-3-Amino-2-methylpropanoate + CO2 + Ammonia (R04666, EC 3.5.1.6). Catalysed by beta-ureidopropionase: KG102_06255.

Further reactions
* 3-Oxopropanoate => 3-Hydroxypropanoate. 3-Hydroxypropanoate + NADP+ <=> 3-Oxopropanoate + NADPH + H+ (R09289, EC 1.1.1.-). Catalysed by 3-hydroxypropanoate dehydrogenase: KG102_13170.
* Uracil => UMP. UMP + Diphosphate <=> Uracil + 5-Phospho-alpha-D-ribose 1-diphosphate (R00966, EC 2.4.2.9). Catalysed by uracil phosphoribosyltransferase: upp (KG102_16010); pyrimidine operon attenuation protein / uracil phosphoribosyltransferase: pyrR (KG102_09255).
* UMP => Uridine. UMP + H2O <=> Uridine + Orthophosphate (R00963, EC 3.1.3.5). Catalysed by 5'-nucleotidase: KG102_14995.
* dUMP => Deoxyuridine. dUMP + H2O <=> Deoxyuridine + Orthophosphate (R02102, EC 3.1.3.5). Catalysed by 5'-nucleotidase: KG102_14995.
* Deoxyuridine => dUMP. ATP + Deoxyuridine <=> ADP + dUMP (R02099, EC 2.7.1.21). Catalysed by thymidine kinase: KG102_10170.
* Deoxyuridine <=> Uracil. Deoxyuridine + Orthophosphate <=> Uracil + 2-Deoxy-D-ribose 1-phosphate (R02484, EC 2.4.2.4). Catalysed by thymidine phosphorylase: KG102_03705.
* dTMP => Thymidine. dTMP + H2O <=> Thymidine + Orthophosphate (R01569, EC 3.1.3.5). Catalysed by 5'-nucleotidase: KG102_14995.
* Thymidine => dTMP. ATP + Thymidine <=> ADP + dTMP (R01567, EC 2.7.1.21). Catalysed by thymidine kinase: KG102_10170.
* Thymidine <=> Thymine + 2-Deoxy-D-ribose 1-phosphate. Thymidine + Orthophosphate <=> Thymine + 2-Deoxy-D-ribose 1-phosphate (R01570, EC 2.4.2.4). Catalysed by thymidine phosphorylase: KG102_03705.
* dTTP => dTMP. dTTP + H2O <=> dTMP + Diphosphate (R11323, EC 3.6.1.-). Catalysed by nucleoside triphosphate pyrophosphatase: maf (KG102_03785).
* UTP => UMP. UTP + H2O <=> UMP + Diphosphate (R00662, EC 3.6.1.-). Catalysed by nucleoside triphosphate pyrophosphatase: maf.
* UTP => dUTP. UTP + Formate <=> dUTP + CO2 + H2O (R11635, EC 1.1.98.6). Catalysed by ribonucleoside-triphosphate reductase (formate): nrdD (KG102_08125).
* CTP => CMP. CTP + H2O <=> CMP + Diphosphate (R00515, EC 3.6.1.-). Catalysed by nucleoside triphosphate pyrophosphatase: maf.
* CMP => Cytidine. CMP + H2O <=> Cytidine + Orthophosphate (R00511, EC 3.1.3.5). Catalysed by 5'-nucleotidase: KG102_14995.
* CMP <=> CDP. ATP + CMP <=> ADP + CDP (R00512, EC 2.7.4.25). Catalysed by CMP/dCMP kinase: cmk (KG102_08580).
* dCTP => dCMP. dCTP + H2O <=> dCMP + Diphosphate (R01668, EC 3.6.1.12). Catalysed by dCTP diphosphatase: KG102_00640.
* dCMP => Deoxycytidine. dCMP + H2O <=> Deoxycytidine + Orthophosphate (R01664, EC 3.1.3.5). Catalysed by 5'-nucleotidase: KG102_14995.
* dCMP <=> dCDP. ATP + dCMP <=> ADP + dCDP (R01665, EC 2.7.4.25). Catalysed by CMP/dCMP kinase: cmk.
* 2'-Deoxy-5-hydroxymethylcytidine-5'-diphosphate => 2'-Deoxy-5-hydroxymethylcytidine-5'-triphosphate. 2'-Deoxy-5-hydroxymethylcytidine-5'-diphosphate + ATP <=> 2'-Deoxy-5-hydroxymethylcytidine-5'-triphosphate + ADP (R00139, EC 2.7.4.6). Catalysed by nucleoside-diphosphate kinase: ndk.
* Deoxycytidine => Deoxyuridine. Deoxycytidine + H2O <=> Deoxyuridine + Ammonia (R02485, EC 3.5.4.5). Catalysed by cytidine deaminase: KG102_03700.
* dCTP => dUTP. dCTP + H2O <=> dUTP + Ammonia (R02325, EC 3.5.4.13). Catalysed by dCTP deaminase: KG102_17035.
* Cytidine => Uridine. Cytidine + H2O <=> Uridine + Ammonia (R01878, EC 3.5.4.5). Catalysed by cytidine deaminase: KG102_03700.
* CTP => dCTP. CTP + Formate <=> dCTP + CO2 + H2O (R11636, EC 1.1.98.6). Catalysed by ribonucleoside-triphosphate reductase (formate): nrdD.

This pathway is Pyrimidine metabolism - Cellulomonas fengjieae.
KEGG pathway cfen00240
Class: Metabolism > Nucleotide metabolism

Modules complete in this genome
* Pyrimidine ribonucleotide biosynthesis, UMP => UDP/UTP,CDP/CTP (M00052)
* Deoxyribonucleotide biosynthesis, ADP/GDP/CDP/UDP => dATP/dGTP/dCTP/dUTP (M00053)
* Pyrimidine deoxyribonucleotide biosynthesis, UDP => dTTP (M00938)
